# Amino acid metabolism > amino acid degradation > branched-chain amino acids > leucine

Organism: Marchantia polymorpha
Source: MapMan bin assignment (MapMan store resource 538)

Amino acid metabolism > amino acid degradation > branched-chain amino acids > leucine > methylcrotonoyl-CoA carboxylase heterodimer (2):
mapoly0187s0016, mapoly0009s0150

Amino acid metabolism > amino acid degradation > branched-chain amino acids > leucine > hydroxymethylglutaryl-CoA lyase (1):
mapoly0141s0013

Amino acid metabolism > amino acid degradation > branched-chain amino acids > leucine > methylglutaconyl-CoA hydratase (1):
- mapoly0034s0004

Identifier: 4.6.7.5
Parent bin: Amino acid metabolism > amino acid degradation > branched-chain amino acids
Child terms with annotated genes: Amino acid metabolism > amino acid degradation > branched-chain amino acids > leucine > methylcrotonoyl-CoA carboxylase heterodimer (2); Amino acid metabolism > amino acid degradation > branched-chain amino acids > leucine > hydroxymethylglutaryl-CoA lyase (1); Amino acid metabolism > amino acid degradation > branched-chain amino acids > leucine > methylglutaconyl-CoA hydratase (1)
